Vitamin B12 metabolism in Clostridium phoceensis DSM 100334
Subsystem of AGORA2 Clostridium phoceensis DSM 100334, a genome-scale metabolic model of Clostridium phoceensis DSM 100334, version 2.01. It holds 21 reactions and 12 genes.

reaction | equation | compartment | EC | gene rule | PMID
Cobinamide adenyltransferase | ATP + Cobinamide + H+ <-> Adenosyl cobinamide + triphosphate(5-) | cytosol | 2.5.1.17 | BN1969_RS01180 | -
Adenosyl cobinamide kinase | Adenosyl cobinamide + ATP -> Adenosyl cobinamide phosphate + ADP + H+ | cytosol | 2.7.1.156 | - | -
Adenosyl cobinamide phosphate guanyltransferase | Adenosyl cobinamide phosphate + GTP + H+ -> Adenosine-GDP-cobinamide + Diphosphate | cytosol | 2.7.1.156 | - | -
Adenosylcobalamin 5-phosphate synthase | Adenosine-GDP-cobinamide + N1-(alpha-D-ribosyl)-5,6-dimethylbenzimidazole -> Adenosylcobalamin + GMP + H+ | cytosol | 3.1.3.73 | BN1969_RS13590 | -
cob(I)alamin adenosyltransferase | ATP + Cob(I)alamin + H+ <-> Adenosylcobalamin + triphosphate(5-) | cytosol | 2.5.1.17 | BN1969_RS01180 | -
precorrin-2 C20-methyltransferase | S-Adenosyl-L-methionine + cobalt-precorrin 2 -> S-Adenosyl-L-homocysteine + cobalt-precorrin 3 + H+ | cytosol | 2.1.1.130 | BN1969_RS13020 | -
S adenosyl L methionine precorrin 1 C methyltransferase | S-Adenosyl-L-methionine + Precorrin 1 <-> S-Adenosyl-L-homocysteine + dihydrosirohydrochlorin | cytosol | - | BN1969_RS00745 | -
S adenosyl L methionine uroporphyrinogen III C methyltransferase | S-Adenosyl-L-methionine + Uroporphyrinogen III <-> S-Adenosyl-L-homocysteine + H+ + Precorrin 1 | cytosol | - | BN1969_RS00745 | -
sirohydrochlorin dehydrogenase (NAD) | dihydrosirohydrochlorin + NAD+ -> H+ + NADH + sirohydrochlorin | cytosol | 1.3.1.76, 2.1.1.107 | - | -
sirohydrochlorin ferrochelatase | Fe2+ + sirohydrochlorin -> 3 H+ + Siroheme | cytosol | 2.1.1.107, 1.3.1.76, 4.99.1.4 | - | -
precorrin-3B C17-methyltransferase | S-Adenosyl-L-methionine + cobalt-precorrin 3 -> S-Adenosyl-L-homocysteine + cobalt-precorrin 4 | cytosol | 2.1.1.131 | BN1969_RS13040 | -
precorrin-4 C11-methyltransferase | S-Adenosyl-L-methionine + cobalt-precorrin 4 -> S-Adenosyl-L-homocysteine + cobalt-precorrin 5 + H+ | cytosol | 2.1.1.133 | BN1969_RS13030 | -
Precorrin-5 C1-methyltransferase, step 2 | S-Adenosyl-L-methionine + Cobalt-precorrin-5b -> S-Adenosyl-L-homocysteine + cobalt-precorrin 6 | cytosol | - | BN1969_RS18050 | -
precorrin-6A reductase | cobalt-precorrin 6 + H+ + NADPH -> cobalt-dihydro-precorrin 6 + NADP+ | cytosol | 1.3.1.54 | BN1969_RS13045 | -
precorrin-8X methylmutase | cobalt-precorrin 8 <-> Cobyrinate | cytosol | 5.4.1.2 | BN1969_RS13055 | -
Cob(II)yrinate a,c-diamide synthase (glutamine-hydrolysing) | 2 ATP + Cobyrinate + 2 L-glutamine + H2O -> 2 ADP + Cob(II)yrinate a,c diamide + 2 L-glutamate + H+ + Diphosphate | cytosol | 6.3.1.- | BN1969_RS13575 | -
cob(I)yrinic acid a,c-diamide adenosyltransferase | ATP + Cob(I)yrinate a,c diamide + H+ -> Adenosyl cobyrinate diamide + triphosphate(5-) | cytosol | 2.5.1.17 | BN1969_RS01180 | -
adenosylcobyric acid synthase (glutamine-hydrolysing) | Adenosyl cobyrinate diamide + 4 ATP + 4 L-glutamine + 4 H2O -> adenosyl-cobyric acid + 4 ADP + 4 L-glutamate + 4 H+ + 4 phosphate | cytosol | 6.3.5.10 | BN1969_RS13615 | -
adenosylcobinamide-phosphate synthase | adenosyl-cobyric acid + 1-Aminopropan-2-ol + ATP -> Adenosyl cobinamide + ADP + H+ + phosphate | cytosol | 6.3.1.10 | BN1969_RS13605 | -
adenosylcobinamide-phosphate synthase | adenosyl-cobyric acid + D-1-Aminopropan-2-ol O-phosphate + ATP -> Adenosyl cobinamide phosphate + ADP + H+ + phosphate | cytosol | 6.3.1.10 | BN1969_RS13605 | -
alpha-ribazole 5-phosphate phosphatase | N1-(5-Phospho-alpha-D-ribosyl)-5,6-dimethylbenzimidazole + H2O -> phosphate + N1-(alpha-D-ribosyl)-5,6-dimethylbenzimidazole | cytosol | 3.1.3.- | - | -